L-cysteine biosynthesis in Pseudomonas meliae

Class: Amino-acid biosynthesis. Proteins placed by automatic annotation (unreviewed entries).

Sub-pathway: L-cysteine from L-serine
Step 2 of 2: cysteine synthase (EC 2.5.1.47). Genes: ALO64_02036 (A0A0P9VPB2), ALO64_03812 (A0A0P9WKJ4)
  O-acetyl-L-serine + hydrogen sulfide = L-cysteine + acetate [RHEA:14829]
